Lipid metabolism > phytosterol metabolism > phytosterol esterification
Physcomitrium patens, MapMan bin assignment (MapMan store resource 542)

Identifier: 5.5.4
Parent bin: Lipid metabolism > phytosterol metabolism
Child terms with annotated genes: Lipid metabolism > phytosterol metabolism > phytosterol esterification > phospholipid:sterol acyltransferase (1); Lipid metabolism > phytosterol metabolism > phytosterol esterification > acyl-CoA:cholesterol acyltransferase (3)

Lipid metabolism > phytosterol metabolism > phytosterol esterification > phospholipid:sterol acyltransferase (1):
pp3c16_20320v3.1

Lipid metabolism > phytosterol metabolism > phytosterol esterification > acyl-CoA:cholesterol acyltransferase (3):
pp3c12_20130v3.1, pp3c3_10310v3.1, pp3c10_23080v3.1
